Phvul.003G248500 targets (part 3 of 3)
Phaseolus vulgaris, PlantRegMap

Method: promoter scan with the factor's binding motif, no further support

Genes with the motif in their promoter, continued:
Phvul.008G050500 Phvul.008G050600 Phvul.008G051200 Phvul.008G051500 Phvul.008G052000 Phvul.008G052800 Phvul.008G053400 Phvul.008G053500 Phvul.008G053700 Phvul.008G053900 Phvul.008G054200 Phvul.008G054300 Phvul.008G054800 Phvul.008G055100 Phvul.008G056100 Phvul.008G056200 Phvul.008G057500 Phvul.008G058300 Phvul.008G058600 Phvul.008G058700 Phvul.008G058900 Phvul.008G060800 Phvul.008G062000 Phvul.008G062100 Phvul.008G063400
Phvul.008G067200 Phvul.008G067800 Phvul.008G071000 Phvul.008G071600 Phvul.008G072000 Phvul.008G075700 Phvul.008G076400 Phvul.008G076500 Phvul.008G076700 Phvul.008G076900 Phvul.008G077000 Phvul.008G077200 Phvul.008G077500 Phvul.008G078200 Phvul.008G079100 Phvul.008G080600 Phvul.008G082000 Phvul.008G082300 Phvul.008G082500 Phvul.008G082700 Phvul.008G083900 Phvul.008G084700 Phvul.008G084800 Phvul.008G085300 Phvul.008G086100
Phvul.008G086200 Phvul.008G086700 Phvul.008G087200 Phvul.008G087500 Phvul.008G090500 Phvul.008G091000 Phvul.008G092000 Phvul.008G092500 Phvul.008G092700 Phvul.008G093300 Phvul.008G093400 Phvul.008G093500 Phvul.008G093700 Phvul.008G094900 Phvul.008G095000 Phvul.008G095100 Phvul.008G095200 Phvul.008G095300 Phvul.008G095800 Phvul.008G097100 Phvul.008G098700 Phvul.008G098900 Phvul.008G099900 Phvul.008G104000 Phvul.008G104700
Phvul.008G106300 Phvul.008G106800 Phvul.008G106900 Phvul.008G107200 Phvul.008G107800 Phvul.008G108600 Phvul.008G109000 Phvul.008G109500 Phvul.008G113200 Phvul.008G114200 Phvul.008G114300 Phvul.008G114400 Phvul.008G114700 Phvul.008G115000 Phvul.008G116200 Phvul.008G117800 Phvul.008G118000 Phvul.008G121000 Phvul.008G121100 Phvul.008G123000 Phvul.008G123700 Phvul.008G123800 Phvul.008G124800 Phvul.008G125000 Phvul.008G125400
Phvul.008G125600 Phvul.008G127000 Phvul.008G127700 Phvul.008G127900 Phvul.008G128200 Phvul.008G128300 Phvul.008G129100 Phvul.008G130500 Phvul.008G130600 Phvul.008G131500 Phvul.008G131600 Phvul.008G131800 Phvul.008G132800 Phvul.008G133600 Phvul.008G134900 Phvul.008G135600 Phvul.008G135900 Phvul.008G136100 Phvul.008G136600 Phvul.008G138100 Phvul.008G138300 Phvul.008G139600 Phvul.008G142300 Phvul.008G142900 Phvul.008G143300
Phvul.008G144000 Phvul.008G145000 Phvul.008G145400 Phvul.008G147100 Phvul.008G148400 Phvul.008G148800 Phvul.008G149100 Phvul.008G149600 Phvul.008G150400 Phvul.008G152800 Phvul.008G155200 Phvul.008G156100 Phvul.008G156500 Phvul.008G156900 Phvul.008G157100 Phvul.008G157800 Phvul.008G158200 Phvul.008G158300 Phvul.008G158600 Phvul.008G158800 Phvul.008G161000 Phvul.008G162500 Phvul.008G163000 Phvul.008G165600 Phvul.008G165700
Phvul.008G165800 Phvul.008G166200 Phvul.008G166400 Phvul.008G167300 Phvul.008G167500 Phvul.008G167700 Phvul.008G168300 Phvul.008G169000 Phvul.008G169100 Phvul.008G169500 Phvul.008G169900 Phvul.008G170400 Phvul.008G171700 Phvul.008G172200 Phvul.008G172700 Phvul.008G172900 Phvul.008G173200 Phvul.008G173800 Phvul.008G173900 Phvul.008G174100 Phvul.008G175800 Phvul.008G176100 Phvul.008G176400 Phvul.008G176900 Phvul.008G177200
Phvul.008G179000 Phvul.008G179200 Phvul.008G179600 Phvul.008G179800 Phvul.008G180400 Phvul.008G180500 Phvul.008G181700 Phvul.008G181800 Phvul.008G182300 Phvul.008G182400 Phvul.008G182800 Phvul.008G183100 Phvul.008G184600 Phvul.008G185000 Phvul.008G185200 Phvul.008G185700 Phvul.008G185800 Phvul.008G187800 Phvul.008G188800 Phvul.008G188900 Phvul.008G189100 Phvul.008G189400 Phvul.008G190000 Phvul.008G190100 Phvul.008G190200
Phvul.008G190900 Phvul.008G191000 Phvul.008G191300 Phvul.008G191400 Phvul.008G195000 Phvul.008G195500 Phvul.008G196900 Phvul.008G198500 Phvul.008G198800 Phvul.008G198900 Phvul.008G199000 Phvul.008G199500 Phvul.008G200000 Phvul.008G200100 Phvul.008G200800 Phvul.008G201100 Phvul.008G201400 Phvul.008G203800 Phvul.008G203900 Phvul.008G204200 Phvul.008G206000 Phvul.008G206100 Phvul.008G206300 Phvul.008G206400 Phvul.008G207200
Phvul.008G207600 Phvul.008G207800 Phvul.008G208400 Phvul.008G208900 Phvul.008G210600 Phvul.008G212800 Phvul.008G213200 Phvul.008G213300 Phvul.008G213900 Phvul.008G214200 Phvul.008G214300 Phvul.008G215500 Phvul.008G215600 Phvul.008G215800 Phvul.008G216400 Phvul.008G217500 Phvul.008G217700 Phvul.008G218000 Phvul.008G219200 Phvul.008G220100 Phvul.008G220500 Phvul.008G220600 Phvul.008G221800 Phvul.008G223700 Phvul.008G223800
Phvul.008G225600 Phvul.008G226500 Phvul.008G227600 Phvul.008G228300 Phvul.008G228600 Phvul.008G229900 Phvul.008G230000 Phvul.008G230200 Phvul.008G230700 Phvul.008G232700 Phvul.008G233300 Phvul.008G233600 Phvul.008G233900 Phvul.008G235600 Phvul.008G236400 Phvul.008G236500 Phvul.008G236600 Phvul.008G237900 Phvul.008G238200 Phvul.008G238700 Phvul.008G238900 Phvul.008G239200 Phvul.008G239500 Phvul.008G240100 Phvul.008G241200
Phvul.008G241500 Phvul.008G245400 Phvul.008G246100 Phvul.008G246300 Phvul.008G246600 Phvul.008G247500 Phvul.008G249000 Phvul.008G250000 Phvul.008G250300 Phvul.008G250800 Phvul.008G251100 Phvul.008G252300 Phvul.008G252500 Phvul.008G253300 Phvul.008G253400 Phvul.008G253600 Phvul.008G253800 Phvul.008G254600 Phvul.008G255100 Phvul.008G255600 Phvul.008G255700 Phvul.008G257100 Phvul.008G257500 Phvul.008G257600 Phvul.008G259700
Phvul.008G259800 Phvul.008G259900 Phvul.008G261300 Phvul.008G261400 Phvul.008G261600 Phvul.008G262400 Phvul.008G262900 Phvul.008G263600 Phvul.008G265100 Phvul.008G267400 Phvul.008G269600 Phvul.008G271100 Phvul.008G272500 Phvul.008G272800 Phvul.008G273400 Phvul.008G275100 Phvul.008G275300 Phvul.008G276200 Phvul.008G277100 Phvul.008G279100 Phvul.008G279500 Phvul.008G279700 Phvul.008G280200 Phvul.008G280300 Phvul.008G280400
Phvul.008G281300 Phvul.008G281400 Phvul.008G281900 Phvul.008G282200 Phvul.008G282400 Phvul.008G283300 Phvul.008G283700 Phvul.008G284000 Phvul.008G286500 Phvul.008G287000 Phvul.008G287600 Phvul.008G287800 Phvul.008G287900 Phvul.008G288200 Phvul.008G289300 Phvul.008G289600 Phvul.008G290300 Phvul.008G290400 Phvul.008G290600 Phvul.008G291100 Phvul.008G291200 Phvul.008G292500 Phvul.009G000600 Phvul.009G000800 Phvul.009G001900
Phvul.009G002200 Phvul.009G003300 Phvul.009G003600 Phvul.009G003800 Phvul.009G004000 Phvul.009G005200 Phvul.009G005300 Phvul.009G005500 Phvul.009G005800 Phvul.009G005900 Phvul.009G006100 Phvul.009G006700 Phvul.009G007400 Phvul.009G008200 Phvul.009G008300 Phvul.009G008500 Phvul.009G008800 Phvul.009G009900 Phvul.009G010100 Phvul.009G011100 Phvul.009G011200 Phvul.009G011400 Phvul.009G011800 Phvul.009G012300 Phvul.009G012500
Phvul.009G012700 Phvul.009G013200 Phvul.009G013700 Phvul.009G013900 Phvul.009G014400 Phvul.009G014800 Phvul.009G015000 Phvul.009G015100 Phvul.009G016000 Phvul.009G016200 Phvul.009G016600 Phvul.009G017500 Phvul.009G017600 Phvul.009G018700 Phvul.009G019400 Phvul.009G019800 Phvul.009G020000 Phvul.009G020600 Phvul.009G021100 Phvul.009G021600 Phvul.009G021700 Phvul.009G022300 Phvul.009G023800 Phvul.009G024800 Phvul.009G025100
Phvul.009G025800 Phvul.009G027900 Phvul.009G028900 Phvul.009G029700 Phvul.009G030100 Phvul.009G030300 Phvul.009G030900 Phvul.009G031000 Phvul.009G032300 Phvul.009G032600 Phvul.009G033300 Phvul.009G033600 Phvul.009G033700 Phvul.009G034100 Phvul.009G034400 Phvul.009G034600 Phvul.009G036200 Phvul.009G036700 Phvul.009G036900 Phvul.009G037000 Phvul.009G037900 Phvul.009G038000 Phvul.009G038300 Phvul.009G039300 Phvul.009G039900
Phvul.009G041000 Phvul.009G041200 Phvul.009G041800 Phvul.009G041900 Phvul.009G042400 Phvul.009G043100 Phvul.009G043600 Phvul.009G044300 Phvul.009G044700 Phvul.009G044800 Phvul.009G045000 Phvul.009G045200 Phvul.009G045300 Phvul.009G045400 Phvul.009G046400 Phvul.009G046500 Phvul.009G047700 Phvul.009G048300 Phvul.009G048600 Phvul.009G048900 Phvul.009G049000 Phvul.009G049300 Phvul.009G049800 Phvul.009G050100 Phvul.009G050200
Phvul.009G052500 Phvul.009G054300 Phvul.009G054500 Phvul.009G054800 Phvul.009G055700 Phvul.009G056500 Phvul.009G056600 Phvul.009G056900 Phvul.009G058600 Phvul.009G058700 Phvul.009G060900 Phvul.009G062700 Phvul.009G063600 Phvul.009G064200 Phvul.009G065700 Phvul.009G066000 Phvul.009G067400 Phvul.009G067600 Phvul.009G067900 Phvul.009G068100 Phvul.009G068200 Phvul.009G069300 Phvul.009G069600 Phvul.009G069800 Phvul.009G069900
Phvul.009G071700 Phvul.009G071800 Phvul.009G071900 Phvul.009G072700 Phvul.009G073800 Phvul.009G073900 Phvul.009G074600 Phvul.009G074700 Phvul.009G074900 Phvul.009G075100 Phvul.009G076100 Phvul.009G076400 Phvul.009G077000 Phvul.009G079600 Phvul.009G079700 Phvul.009G079900 Phvul.009G080400 Phvul.009G080500 Phvul.009G080600 Phvul.009G080700 Phvul.009G082800 Phvul.009G083000 Phvul.009G083200 Phvul.009G083500 Phvul.009G083800
Phvul.009G083900 Phvul.009G084700 Phvul.009G085300 Phvul.009G085700 Phvul.009G085900 Phvul.009G086200 Phvul.009G087900 Phvul.009G088000 Phvul.009G088200 Phvul.009G088500 Phvul.009G088600 Phvul.009G089500 Phvul.009G089800 Phvul.009G090000 Phvul.009G091500 Phvul.009G091700 Phvul.009G092400 Phvul.009G092600 Phvul.009G093200 Phvul.009G094600 Phvul.009G094700 Phvul.009G095900 Phvul.009G097600 Phvul.009G097700 Phvul.009G097900
Phvul.009G100400 Phvul.009G100600 Phvul.009G100900 Phvul.009G101100 Phvul.009G101500 Phvul.009G101800 Phvul.009G102000 Phvul.009G102200 Phvul.009G103300 Phvul.009G104100 Phvul.009G104300 Phvul.009G104400 Phvul.009G104800 Phvul.009G106200 Phvul.009G106400 Phvul.009G107600 Phvul.009G109900 Phvul.009G110100 Phvul.009G110300 Phvul.009G110400 Phvul.009G110900 Phvul.009G111200 Phvul.009G111300 Phvul.009G111700 Phvul.009G112100
Phvul.009G112300 Phvul.009G112600 Phvul.009G113000 Phvul.009G113400 Phvul.009G113600 Phvul.009G114400 Phvul.009G115000 Phvul.009G115700 Phvul.009G115900 Phvul.009G117600 Phvul.009G118900 Phvul.009G119100 Phvul.009G119200 Phvul.009G119600 Phvul.009G119700 Phvul.009G120300 Phvul.009G121200 Phvul.009G121700 Phvul.009G123000 Phvul.009G124500 Phvul.009G124700 Phvul.009G125900 Phvul.009G127500 Phvul.009G128700 Phvul.009G128800
Phvul.009G129300 Phvul.009G129700 Phvul.009G130100 Phvul.009G130700 Phvul.009G131100 Phvul.009G131900 Phvul.009G132000 Phvul.009G133700 Phvul.009G135100 Phvul.009G135200 Phvul.009G136900 Phvul.009G137500 Phvul.009G137700 Phvul.009G137800 Phvul.009G137900 Phvul.009G138600 Phvul.009G138800 Phvul.009G139500 Phvul.009G139800 Phvul.009G140000 Phvul.009G140500 Phvul.009G140600 Phvul.009G141400 Phvul.009G141800 Phvul.009G144300
Phvul.009G144500 Phvul.009G145600 Phvul.009G146100 Phvul.009G147600 Phvul.009G148000 Phvul.009G148100 Phvul.009G148800 Phvul.009G148900 Phvul.009G150500 Phvul.009G151600 Phvul.009G151900 Phvul.009G152100 Phvul.009G152300 Phvul.009G153200 Phvul.009G153400 Phvul.009G153800 Phvul.009G154000 Phvul.009G154100 Phvul.009G154200 Phvul.009G155200 Phvul.009G155700 Phvul.009G156700 Phvul.009G157200 Phvul.009G158400 Phvul.009G159000
Phvul.009G160000 Phvul.009G160100 Phvul.009G162200 Phvul.009G162500 Phvul.009G163200 Phvul.009G163500 Phvul.009G163700 Phvul.009G164900 Phvul.009G165000 Phvul.009G166000 Phvul.009G166100 Phvul.009G168400 Phvul.009G169200 Phvul.009G172300 Phvul.009G172800 Phvul.009G173500 Phvul.009G174100 Phvul.009G174300 Phvul.009G175300 Phvul.009G176000 Phvul.009G176300 Phvul.009G178600 Phvul.009G178800 Phvul.009G179500 Phvul.009G179600
Phvul.009G182200 Phvul.009G183100 Phvul.009G183400 Phvul.009G184700 Phvul.009G185300 Phvul.009G185800 Phvul.009G185900 Phvul.009G186000 Phvul.009G188100 Phvul.009G188600 Phvul.009G189300 Phvul.009G189700 Phvul.009G190500 Phvul.009G191600 Phvul.009G191900 Phvul.009G192700 Phvul.009G193000 Phvul.009G193200 Phvul.009G193700 Phvul.009G193800 Phvul.009G195400 Phvul.009G196200 Phvul.009G196600 Phvul.009G196900 Phvul.009G197100
Phvul.009G197200 Phvul.009G198300 Phvul.009G199000 Phvul.009G199500 Phvul.009G199700 Phvul.009G199800 Phvul.009G200800 Phvul.009G203000 Phvul.009G203400 Phvul.009G204500 Phvul.009G204600 Phvul.009G205900 Phvul.009G207000 Phvul.009G207200 Phvul.009G209300 Phvul.009G209500 Phvul.009G209600 Phvul.009G211500 Phvul.009G212100 Phvul.009G212200 Phvul.009G212500 Phvul.009G212600 Phvul.009G212800 Phvul.009G212900 Phvul.009G213200
Phvul.009G213600 Phvul.009G214800 Phvul.009G215100 Phvul.009G217000 Phvul.009G217200 Phvul.009G218900 Phvul.009G219300 Phvul.009G219400 Phvul.009G219800 Phvul.009G221100 Phvul.009G221300 Phvul.009G221400 Phvul.009G221500 Phvul.009G221600 Phvul.009G221700 Phvul.009G221800 Phvul.009G221900 Phvul.009G222000 Phvul.009G223700 Phvul.009G223800 Phvul.009G223900 Phvul.009G224000 Phvul.009G224400 Phvul.009G226900 Phvul.009G227600
Phvul.009G227700 Phvul.009G227900 Phvul.009G228500 Phvul.009G228900 Phvul.009G229100 Phvul.009G229800 Phvul.009G229900 Phvul.009G231100 Phvul.009G232000 Phvul.009G232700 Phvul.009G233400 Phvul.009G233500 Phvul.009G233800 Phvul.009G233900 Phvul.009G234600 Phvul.009G234900 Phvul.009G235300 Phvul.009G235500 Phvul.009G235700 Phvul.009G236600 Phvul.009G236900 Phvul.009G237700 Phvul.009G239800 Phvul.009G240900 Phvul.009G241600
Phvul.009G241800 Phvul.009G242600 Phvul.009G243000 Phvul.009G243800 Phvul.009G244000 Phvul.009G244700 Phvul.009G244900 Phvul.009G246000 Phvul.009G247100 Phvul.009G247800 Phvul.009G247900 Phvul.009G248600 Phvul.009G250000 Phvul.009G250300 Phvul.009G250400 Phvul.009G250600 Phvul.009G250900 Phvul.009G251900 Phvul.009G252100 Phvul.009G253600 Phvul.009G254300 Phvul.009G254500 Phvul.009G255000 Phvul.009G256100 Phvul.009G256200
Phvul.009G257000 Phvul.009G257700 Phvul.009G258100 Phvul.009G258700 Phvul.009G259100 Phvul.009G259600 Phvul.009G260400 Phvul.009G260800 Phvul.009G262100 Phvul.009G262900 Phvul.009G263000 Phvul.009G263200 Phvul.010G000800 Phvul.010G002100 Phvul.010G002300 Phvul.010G004600 Phvul.010G005200 Phvul.010G005600 Phvul.010G005700 Phvul.010G006000 Phvul.010G006100 Phvul.010G006300 Phvul.010G006500 Phvul.010G007400 Phvul.010G007600
Phvul.010G008500 Phvul.010G008700 Phvul.010G009000 Phvul.010G009800 Phvul.010G009900 Phvul.010G010200 Phvul.010G011700 Phvul.010G012100 Phvul.010G012500 Phvul.010G014100 Phvul.010G014700 Phvul.010G016500 Phvul.010G019400 Phvul.010G020600 Phvul.010G022000 Phvul.010G023000 Phvul.010G023100 Phvul.010G023800 Phvul.010G024200 Phvul.010G024900 Phvul.010G026000 Phvul.010G026600 Phvul.010G028300 Phvul.010G030100 Phvul.010G031100
Phvul.010G031200 Phvul.010G031300 Phvul.010G032200 Phvul.010G033000 Phvul.010G033200 Phvul.010G033600 Phvul.010G033800 Phvul.010G033900 Phvul.010G035800 Phvul.010G038300 Phvul.010G040300 Phvul.010G040400 Phvul.010G041600 Phvul.010G042100 Phvul.010G042200 Phvul.010G042800 Phvul.010G042900 Phvul.010G043300 Phvul.010G043500 Phvul.010G043700 Phvul.010G043800 Phvul.010G044000 Phvul.010G045500 Phvul.010G046000 Phvul.010G046700
Phvul.010G047000 Phvul.010G048500 Phvul.010G049400 Phvul.010G049500 Phvul.010G049800 Phvul.010G050100 Phvul.010G050200 Phvul.010G050800 Phvul.010G051200 Phvul.010G052700 Phvul.010G053800 Phvul.010G054000 Phvul.010G055800 Phvul.010G057400 Phvul.010G057500 Phvul.010G057600 Phvul.010G057800 Phvul.010G058100 Phvul.010G058800 Phvul.010G059500 Phvul.010G060600 Phvul.010G062800 Phvul.010G063000 Phvul.010G064100 Phvul.010G064700
Phvul.010G065600 Phvul.010G065900 Phvul.010G066100 Phvul.010G066900 Phvul.010G069500 Phvul.010G069600 Phvul.010G070200 Phvul.010G071100 Phvul.010G071500 Phvul.010G071600 Phvul.010G075600 Phvul.010G076400 Phvul.010G076600 Phvul.010G077800 Phvul.010G078000 Phvul.010G078400 Phvul.010G078900 Phvul.010G079500 Phvul.010G079700 Phvul.010G080700 Phvul.010G081700 Phvul.010G082600 Phvul.010G084800 Phvul.010G085000 Phvul.010G085300
Phvul.010G086500 Phvul.010G086600 Phvul.010G086900 Phvul.010G087000 Phvul.010G088500 Phvul.010G091500 Phvul.010G092200 Phvul.010G092300 Phvul.010G092500 Phvul.010G092600 Phvul.010G093500 Phvul.010G094900 Phvul.010G096700 Phvul.010G096800 Phvul.010G097000 Phvul.010G097600 Phvul.010G097900 Phvul.010G098200 Phvul.010G098300 Phvul.010G098600 Phvul.010G098700 Phvul.010G098800 Phvul.010G099500 Phvul.010G099900 Phvul.010G101000
Phvul.010G101400 Phvul.010G103000 Phvul.010G103700 Phvul.010G104700 Phvul.010G105200 Phvul.010G105700 Phvul.010G106100 Phvul.010G106900 Phvul.010G107700 Phvul.010G108100 Phvul.010G108600 Phvul.010G108700 Phvul.010G108800 Phvul.010G109500 Phvul.010G110500 Phvul.010G110900 Phvul.010G111300 Phvul.010G111900 Phvul.010G112700 Phvul.010G113000 Phvul.010G113100 Phvul.010G113600 Phvul.010G114000 Phvul.010G114400 Phvul.010G114500
Phvul.010G114800 Phvul.010G114900 Phvul.010G115600 Phvul.010G116500 Phvul.010G116900 Phvul.010G117100 Phvul.010G118500 Phvul.010G119500 Phvul.010G120000 Phvul.010G120600 Phvul.010G120700 Phvul.010G120900 Phvul.010G121800 Phvul.010G122000 Phvul.010G122100 Phvul.010G122700 Phvul.010G123100 Phvul.010G124200 Phvul.010G127100 Phvul.010G127600 Phvul.010G127700 Phvul.010G128200 Phvul.010G128400 Phvul.010G128800 Phvul.010G130400
Phvul.010G130600 Phvul.010G131200 Phvul.010G131900 Phvul.010G132800 Phvul.010G133100 Phvul.010G133400 Phvul.010G135700 Phvul.010G136600 Phvul.010G137200 Phvul.010G137700 Phvul.010G138200 Phvul.010G138300 Phvul.010G138400 Phvul.010G138600 Phvul.010G139600 Phvul.010G140000 Phvul.010G140100 Phvul.010G140700 Phvul.010G141300 Phvul.010G141800 Phvul.010G142900 Phvul.010G143200 Phvul.010G144500 Phvul.010G144600 Phvul.010G145500
Phvul.010G146000 Phvul.010G147800 Phvul.010G148200 Phvul.010G148500 Phvul.010G148600 Phvul.010G149500 Phvul.010G150300 Phvul.010G150800 Phvul.010G151400 Phvul.010G152000 Phvul.010G152700 Phvul.010G152800 Phvul.010G153000 Phvul.010G153100 Phvul.010G154200 Phvul.010G155200 Phvul.010G156500 Phvul.010G156800 Phvul.010G157400 Phvul.010G160000 Phvul.010G160100 Phvul.010G160600 Phvul.010G160900 Phvul.010G161100 Phvul.010G162300
Phvul.010G162700 Phvul.010G163200 Phvul.010G163500 Phvul.010G164300 Phvul.010G164400 Phvul.011G001200 Phvul.011G003200 Phvul.011G004100 Phvul.011G004600 Phvul.011G006000 Phvul.011G006900 Phvul.011G007300 Phvul.011G007400 Phvul.011G007800 Phvul.011G008100 Phvul.011G008300 Phvul.011G010200 Phvul.011G010500 Phvul.011G010700 Phvul.011G012100 Phvul.011G012200 Phvul.011G012700 Phvul.011G013700 Phvul.011G015000 Phvul.011G015300
Phvul.011G015500 Phvul.011G015900 Phvul.011G016800 Phvul.011G016900 Phvul.011G017900 Phvul.011G019600 Phvul.011G020000 Phvul.011G022900 Phvul.011G023700 Phvul.011G023800 Phvul.011G023900 Phvul.011G024500 Phvul.011G024600 Phvul.011G025100 Phvul.011G026000 Phvul.011G026100 Phvul.011G027400 Phvul.011G029800 Phvul.011G030300 Phvul.011G030800 Phvul.011G030900 Phvul.011G031600 Phvul.011G031800 Phvul.011G033200 Phvul.011G033500
Phvul.011G034100 Phvul.011G034300 Phvul.011G034600 Phvul.011G035200 Phvul.011G036000 Phvul.011G037900 Phvul.011G038100 Phvul.011G038200 Phvul.011G039200 Phvul.011G039700 Phvul.011G039800 Phvul.011G040000 Phvul.011G041000 Phvul.011G041200 Phvul.011G041800 Phvul.011G042900 Phvul.011G044100 Phvul.011G044300 Phvul.011G044700 Phvul.011G044800 Phvul.011G045400 Phvul.011G045800 Phvul.011G046800 Phvul.011G046900 Phvul.011G047200
Phvul.011G047700 Phvul.011G049300 Phvul.011G049700 Phvul.011G050000 Phvul.011G050500 Phvul.011G050700 Phvul.011G052000 Phvul.011G053500 Phvul.011G053900 Phvul.011G055100 Phvul.011G055400 Phvul.011G055500 Phvul.011G058400 Phvul.011G062300 Phvul.011G064500 Phvul.011G064800 Phvul.011G065400 Phvul.011G066200 Phvul.011G066500 Phvul.011G066700 Phvul.011G067200 Phvul.011G067400 Phvul.011G069400 Phvul.011G070500 Phvul.011G070700
Phvul.011G071300 Phvul.011G071600 Phvul.011G071700 Phvul.011G071900 Phvul.011G072200 Phvul.011G072900 Phvul.011G073600 Phvul.011G076300 Phvul.011G079300 Phvul.011G080000 Phvul.011G080200 Phvul.011G080500 Phvul.011G080600 Phvul.011G082200 Phvul.011G083400 Phvul.011G083600 Phvul.011G084600 Phvul.011G084700 Phvul.011G085000 Phvul.011G086300 Phvul.011G087100 Phvul.011G088400 Phvul.011G090000 Phvul.011G090700 Phvul.011G091000
Phvul.011G095900 Phvul.011G096100 Phvul.011G096600 Phvul.011G097100 Phvul.011G099000 Phvul.011G099500 Phvul.011G100100 Phvul.011G100400 Phvul.011G100600 Phvul.011G100900 Phvul.011G101400 Phvul.011G101600 Phvul.011G102400 Phvul.011G102700 Phvul.011G103300 Phvul.011G103600 Phvul.011G103800 Phvul.011G104200 Phvul.011G105300 Phvul.011G105800 Phvul.011G106700 Phvul.011G107300 Phvul.011G107500 Phvul.011G107600 Phvul.011G108000
Phvul.011G108800 Phvul.011G109200 Phvul.011G110300 Phvul.011G111200 Phvul.011G111500 Phvul.011G112300 Phvul.011G112400 Phvul.011G113800 Phvul.011G114000 Phvul.011G115700 Phvul.011G116100 Phvul.011G116500 Phvul.011G116700 Phvul.011G118400 Phvul.011G118600 Phvul.011G118700 Phvul.011G119200 Phvul.011G119900 Phvul.011G122900 Phvul.011G123200 Phvul.011G123600 Phvul.011G123900 Phvul.011G124900 Phvul.011G125100 Phvul.011G127900
Phvul.011G128900 Phvul.011G129400 Phvul.011G129500 Phvul.011G129700 Phvul.011G129800 Phvul.011G132500 Phvul.011G134600 Phvul.011G136300 Phvul.011G137400 Phvul.011G137600 Phvul.011G137700 Phvul.011G137800 Phvul.011G140900 Phvul.011G141000 Phvul.011G141700 Phvul.011G142300 Phvul.011G142600 Phvul.011G143900 Phvul.011G144300 Phvul.011G144800 Phvul.011G145600 Phvul.011G146400 Phvul.011G147800 Phvul.011G149300 Phvul.011G150000
Phvul.011G151000 Phvul.011G151700 Phvul.011G152100 Phvul.011G152400 Phvul.011G153100 Phvul.011G153400 Phvul.011G154000 Phvul.011G155800 Phvul.011G156500 Phvul.011G156900 Phvul.011G158200 Phvul.011G159500 Phvul.011G160000 Phvul.011G160300 Phvul.011G160400 Phvul.011G160800 Phvul.011G161000 Phvul.011G162100 Phvul.011G164800 Phvul.011G165000 Phvul.011G166200 Phvul.011G166400 Phvul.011G166700 Phvul.011G168200 Phvul.011G170000
Phvul.011G170200 Phvul.011G172600 Phvul.011G173500 Phvul.011G173700 Phvul.011G174300 Phvul.011G174600 Phvul.011G175400 Phvul.011G176800 Phvul.011G177400 Phvul.011G177800 Phvul.011G178800 Phvul.011G179200 Phvul.011G179400 Phvul.011G180700 Phvul.011G180900 Phvul.011G181600 Phvul.011G183600 Phvul.011G185200 Phvul.011G185800 Phvul.011G187200 Phvul.011G187600 Phvul.011G187800 Phvul.011G189200 Phvul.011G191500 Phvul.011G193100
Phvul.011G194600 Phvul.011G194900 Phvul.011G195000 Phvul.011G195200 Phvul.011G195300 Phvul.011G195500 Phvul.011G195900 Phvul.011G196300 Phvul.011G198400 Phvul.011G198700 Phvul.011G199800 Phvul.011G200300 Phvul.011G201100 Phvul.011G201200 Phvul.011G201500 Phvul.011G201600 Phvul.011G202600 Phvul.011G203700 Phvul.011G203800 Phvul.011G206300 Phvul.011G206500 Phvul.011G206600 Phvul.011G207200 Phvul.011G209100 Phvul.011G211500
Phvul.011G211700 Phvul.011G212000 Phvul.011G212600 Phvul.011G213500 Phvul.011G214000 Phvul.011G214500 Phvul.011G216000 Phvul.011G216200 Phvul.011G216500 Phvul.011G216800 Phvul.L000400 Phvul.L000800 Phvul.L001000 Phvul.L002900 Phvul.L003600 Phvul.L005600 Phvul.L005900 Phvul.L006600 Phvul.L006900 Phvul.L008100 Phvul.L008400 Phvul.L008500 Phvul.L008600 Phvul.L009100 Phvul.L009700
Phvul.L010000 Phvul.L010700
